Organism: Eucalyptus grandis
Source: MapMan bin assignment (PLAZA 5.0)

Genes assigned to this bin (100):
LOC104453609, Eucgr.F00341, LOC104447774, LOC104449530, LOC104426947, LOC104436766, LOC104449037, LOC104434049, LOC104425995, LOC104443725, Eucgr.I01518, LOC104421535, LOC104432758, LOC104438753, LOC104419764, LOC104426194, LOC104436981, LOC104448832, LOC104441918, LOC104445940, LOC104436313, LOC104442016, LOC104436948, LOC104455075, LOC104432759,
LOC104432762, LOC104450201, LOC104421757, LOC104436319, LOC104416443, LOC108958383, LOC104421233, LOC104454274, LOC104423209, LOC104424952, LOC104421674, LOC104428444, LOC104439048, LOC104449747, LOC104415429, LOC104442275, LOC104450381, LOC104447815, LOC104425856, LOC104450474, Eucgr.L02150, LOC104436949, LOC104456384, LOC104432756, LOC104453096,
LOC104432299, LOC104427232, LOC104416108, LOC104432929, Eucgr.L00411, LOC104451194, Eucgr.A01231, LOC104432986, LOC104443708, LOC104420340, LOC104433394, LOC104449440, LOC104456555, LOC104432765, LOC104422399, LOC104432760, LOC104423586, LOC104441888, LOC104432766, LOC104432861, LOC104415674, LOC104435561, LOC104441152, LOC104424130, Eucgr.B02397,
LOC104427624, LOC104449272, LOC104417296, LOC108957798, LOC104435569, LOC104445385, Eucgr.A01233, LOC104453627, LOC104446122, LOC104454142, LOC104433992, LOC104432763, LOC104442274, LOC104433018, LOC104450619, LOC104432761, LOC104422670, LOC104434046, LOC104456939, Eucgr.B02305, LOC104445828, LOC104435687, LOC104421941, LOC104424638, LOC104435668

MapMan bin: RNA biosynthesis > transcriptional regulation > transcription factor (C2H2-ZF)
Identifier: 15.5.15
Parent bin: RNA biosynthesis > transcriptional regulation
